Pathway: Quorum sensing - Aristophania vespae
KEGG pathway bomb02024
Organism: Aristophania vespae (Prokaryotes > Bacteria > Alphaproteobacteria > Aristophania)
The steps and any description are KEGG's general ones. This genome's genes are matched to them by orthology.
Class: Cellular Processes > Cellular community - prokaryotes

[Genes]
  hfq (GT348_01180): RNA chaperone Hfq [K03666]
  trpE (GT348_03570): anthranilate synthase component I [K01657; EC 4.1.3.27]
  GT348_02580: 3-deoxy-7-phosphoheptulonate synthase class II [K01626; EC 2.5.1.54]
  GT348_01245: extracellular solute-binding protein [K02055]
  ribD (GT348_08140): bifunctional diaminohydroxyphosphoribosylaminopyrimidine deaminase/5-amino-6-(5-phosphoribosylamino)uracil reductase RibD [K11752; EC 3.5.4.26, 1.1.1.193]
  GT348_00745: efflux transporter outer membrane subunit [K18139]
  GT348_06160: efflux transporter outer membrane subunit [K18139]
  GT348_06350: efflux transporter outer membrane subunit [K18139]
  yidC (GT348_02835): membrane protein insertase YidC [K03217]
  secE (GT348_00865): preprotein translocase subunit SecE [K03073]
  secG (GT348_03555): preprotein translocase subunit SecG [K03075]
  secY (GT348_06195): preprotein translocase subunit SecY [K03076]
  yajC (GT348_02700): preprotein translocase subunit YajC [K03210]
  secA (GT348_02170): preprotein translocase subunit SecA [K03070; EC 7.4.2.8]
  ftsY (GT348_00490): signal recognition particle-docking protein FtsY [K03110]
  secB (GT348_03075): protein-export chaperone SecB [K03071]
  GT348_05505: signal recognition particle protein [K03106; EC 3.6.5.4]
